ADP-L-glycero-beta-D-manno-heptose biosynthesis in Intestinirhabdus alba

Class: Nucleotide-sugar biosynthesis. Proteins placed by automatic annotation (unreviewed entries).

Sub-pathway: ADP-L-glycero-beta-D-manno-heptose from D-glycero-beta-D-manno-heptose 7-phosphate
Step 1 of 4: D-glycero-beta-D-manno-heptose-7-phosphate kinase (EC 2.7.1.167); D-glycero-beta-D-manno-heptose 1-phosphate adenylyltransferase (EC 2.7.7.70). Genes: hldE (GJV78_10320, A0A6L6IM20)
  D-glycero-beta-D-manno-heptose 7-phosphate + ATP = D-glycero-beta-D-manno-heptose 1,7-bisphosphate + ADP + H(+) [RHEA:27473]
  D-glycero-beta-D-manno-heptose 1-phosphate + ATP + H(+) = ADP-D-glycero-beta-D-manno-heptose + diphosphate [RHEA:27465]
Step 2 of 4: D-glycero-beta-D-manno-heptose 1,7-bisphosphate 7-phosphatase (EC 3.1.3.82). Genes: gmhB (GJV78_02815, A0A6L6IKI1)
  D-glycero-beta-D-manno-heptose 1,7-bisphosphate + H2O = D-glycero-beta-D-manno-heptose 1-phosphate + phosphate [RHEA:28518]
Step 4 of 4: ADP-glyceromanno-heptose 6-epimerase (EC 5.1.3.20). Genes: rfaD (GJV78_04445, A0A6L6IHV4)
  ADP-D-glycero-beta-D-manno-heptose = ADP-L-glycero-beta-D-manno-heptose [RHEA:17577]
